DNA replication in Sphaerotilus montanus

Class: Genetic information processing. Proteins placed by automatic annotation (unreviewed entries).

Member: ribonucleoside-diphosphate reductase (EC 1.17.4.1). Genes: BDD16_001924 (A0A7Y9U5H0), BDD16_001925 (A0A7Y9UBW0)
  a 2'-deoxyribonucleoside 5'-diphosphate + [thioredoxin]-disulfide + H2O = a ribonucleoside 5'-diphosphate + [thioredoxin]-dithiol [RHEA:23252]
